Pathway: Biosynthesis of various siderophores - Mannheimia varigena USDA-ARS-USMARC-1312
KEGG pathway mvg00975
Organism: Mannheimia varigena USDA-ARS-USMARC-1312 (Prokaryotes > Bacteria > other Gammaproteobacteria > Mannheimia)
Projected from a reference pathway through KEGG orthologs, so not all of it need apply to this organism.
Class: Metabolism > Biosynthesis of other secondary metabolites

Reactions
  Links L-Aspartate 4-semialdehyde and L-2,4-Diaminobutanoate. L-Glutamate + L-Aspartate 4-semialdehyde <=> 2-Oxoglutarate + L-2,4-Diaminobutanoate (R06977, EC 2.6.1.76). Catalysed by diaminobutyrate-2-oxoglutarate transaminase: X874_2290.
  Links L-2,4-Diaminobutanoate and 1,3-Diaminopropane. L-2,4-Diaminobutanoate <=> 1,3-Diaminopropane + CO2 (R07650, EC 4.1.1.86). Catalysed by L-2,4-diaminobutyrate decarboxylase: X874_2300.
